Organism: Phocaeicola coprocola. Proteins placed by automatic annotation (unreviewed entries).

Sub-pathway: L-leucine from 3-methyl-2-oxobutanoate
Step 1 of 4: 2-isopropylmalate synthase (EC 2.3.3.13). Genes: leuA (DWY20_07865, A0A412GNP1)
  3-methyl-2-oxobutanoate + acetyl-CoA + H2O = (2S)-2-isopropylmalate + CoA + H(+) [RHEA:21524]
Step 2 of 4: 3-isopropylmalate dehydratase (EC 4.2.1.33). Genes: leuD (DWY20_07855, A0A412GNN0), leuC (DWY20_07860, A0A412GNW9)
  (2R,3S)-3-isopropylmalate = (2S)-2-isopropylmalate [RHEA:32287]
Step 3 of 4: 3-isopropylmalate dehydrogenase (EC 1.1.1.85). Genes: leuB (DWY20_07845, A0A412GNR7)
  (2R,3S)-3-isopropylmalate + NAD(+) = 4-methyl-2-oxopentanoate + CO2 + NADH [RHEA:32271]
Step 4 of 4: branched-chain-amino-acid transaminase (EC 2.6.1.42). Genes: DWY20_12175 (A0A412GDH0)
  L-valine + 2-oxoglutarate = 3-methyl-2-oxobutanoate + L-glutamate [RHEA:24813]
  L-isoleucine + 2-oxoglutarate = (S)-3-methyl-2-oxopentanoate + L-glutamate [RHEA:24801]
  L-leucine + 2-oxoglutarate = 4-methyl-2-oxopentanoate + L-glutamate [RHEA:18321]

Pathway: L-leucine biosynthesis (amino-acid biosynthesis) in Phocaeicola coprocola.
